MapMan bin: Solute transport > carrier-mediated transport > MFS superfamily > SP family > hexose transporter (VGT)
Species: Quercus lobata
Database: MapMan bin assignment (PLAZA 5.0)
Identifier: 24.2.2.1.2
Parent bin: Solute transport > carrier-mediated transport > MFS superfamily > SP family

Genes assigned to this bin (3):
- LOC115959273 (D-xylose-proton symporter-like 2)
- LOC115960347 (D-xylose-proton symporter-like 2)
- LOC115986021 (Major facilitator superfamily protein)
